Riboflavin metabolism - Pseudomonas tensinigenes
KEGG pathway ptz00740
Organism: Pseudomonas tensinigenes (Prokaryotes > Bacteria > other Gammaproteobacteria > Pseudomonas)
Projected from a reference pathway through KEGG orthologs, so not all of it need apply to this organism.
Class: Metabolism > Metabolism of cofactors and vitamins

## Riboflavin biosynthesis, plants and bacteria, GTP => riboflavin/FMN/FAD (module M00125, complete in this genome)
Step 1: GTP => 2,5-Diamino-6-(5-phospho-D-ribosylamino)pyrimidin-4(3H)-one. GTP + 4 H2O <=> Formate + 2,5-Diamino-6-(5-phospho-D-ribosylamino)pyrimidin-4(3H)-one + 2 Orthophosphate (R00425, EC 3.5.4.25). Catalysed by GTP cyclohydrolase II: ribA (HU718_027030); 3,4-dihydroxy 2-butanone 4-phosphate synthase / GTP cyclohydrolase II: HU718_013040, ribB (HU718_027060).
Step 2: 2,5-Diamino-6-(5-phospho-D-ribosylamino)pyrimidin-4(3H)-one => 5-Amino-6-(5'-phosphoribosylamino)uracil. 2,5-Diamino-6-(5-phospho-D-ribosylamino)pyrimidin-4(3H)-one + H2O <=> 5-Amino-6-(5'-phosphoribosylamino)uracil + Ammonia (R03459, EC 3.5.4.26). Catalysed by diaminohydroxyphosphoribosylaminopyrimidine deaminase / 5-amino-6-(5-phosphoribosylamino)uracil reductase: ribD (HU718_027070).
Step 3: 5-Amino-6-(5'-phosphoribosylamino)uracil => 5-Amino-6-(5'-phospho-D-ribitylamino)uracil. 5-Amino-6-(5'-phospho-D-ribitylamino)uracil + NADP+ <=> 5-Amino-6-(5'-phosphoribosylamino)uracil + NADPH + H+ (R03458, EC 1.1.1.193). Catalysed by diaminohydroxyphosphoribosylaminopyrimidine deaminase / 5-amino-6-(5-phosphoribosylamino)uracil reductase: ribD.
Step 4: 5-Amino-6-(5'-phospho-D-ribitylamino)uracil => 5-Amino-6-(1-D-ribitylamino)uracil. 5-Amino-6-(5'-phospho-D-ribitylamino)uracil + H2O <=> 5-Amino-6-(1-D-ribitylamino)uracil + Orthophosphate (R07280, EC 3.1.3.104). Catalysed by FMN hydrolase / 5-amino-6-(5-phospho-D-ribitylamino)uracil phosphatase: HU718_029500.
Step 5: New starting compound: D-Ribulose 5-phosphate => L-3,4-Dihydroxybutan-2-one 4-phosphate. D-Ribulose 5-phosphate <=> L-3,4-Dihydroxybutan-2-one 4-phosphate + Formate (R07281, EC 4.1.99.12). Catalysed by 3,4-dihydroxy 2-butanone 4-phosphate synthase / GTP cyclohydrolase II: HU718_013040, ribB.
Step 6: 5-Amino-6-(1-D-ribitylamino)uracil + L-3,4-Dihydroxybutan-2-one 4-phosphate => 6,7-Dimethyl-8-(D-ribityl)lumazine. 5-Amino-6-(1-D-ribitylamino)uracil + L-3,4-Dihydroxybutan-2-one 4-phosphate <=> 6,7-Dimethyl-8-(D-ribityl)lumazine + 2 H2O + Orthophosphate (R04457, EC 2.5.1.78). Catalysed by 6,7-dimethyl-8-ribityllumazine synthase: HU718_023220, ribE (HU718_027055).
Step 7: 6,7-Dimethyl-8-(D-ribityl)lumazine => Riboflavin. 2 6,7-Dimethyl-8-(D-ribityl)lumazine <=> Riboflavin + 5-Amino-6-(1-D-ribitylamino)uracil (R00066, EC 2.5.1.9). Catalysed by riboflavin synthase: HU718_027065.
Step 8: Riboflavin => FMN. ATP + Riboflavin <=> ADP + FMN (R00549, EC 2.7.1.26). Catalysed by riboflavin kinase / FMN adenylyltransferase: ribF (HU718_026220).
Step 9: FMN => FAD. ATP + FMN <=> Diphosphate + FAD (R00161, EC 2.7.7.2). Catalysed by riboflavin kinase / FMN adenylyltransferase: ribF.

## Further reactions
FMN => Riboflavin. FMN + H2O <=> Riboflavin + Orthophosphate (R00548, EC 3.1.3.102). Catalysed by FMN hydrolase / 5-amino-6-(5-phospho-D-ribitylamino)uracil phosphatase: HU718_029500.
Reduced FMN => Dimethylbenzimidazole. Reduced FMN + Oxygen <=> Dimethylbenzimidazole + D-Erythrose 4-phosphate + H2O (R09083, EC 1.13.11.79). Catalysed by 5,6-dimethylbenzimidazole synthase: bluB (HU718_009445).
Dimethylallyl phosphate + Reduced FMN => Prenylated FMNH2. Dimethylallyl phosphate + Reduced FMN <=> Prenylated FMNH2 + Orthophosphate (R11225, EC 2.5.1.129). Catalysed by flavin prenyltransferase: ubiX (HU718_026910).
FMN => Reduced FMN. Reduced FMN + NADP+ <=> FMN + NADPH + H+ (R05706, EC 1.5.1.38). Catalysed by FMN reductase: msuE (HU718_020995), ssuE (HU718_029100).
Dimethylallyl diphosphate => Dimethylallyl phosphate. Dimethylallyl diphosphate + H2O <=> Dimethylallyl phosphate + Orthophosphate (R12896, EC 3.6.1.-). Catalysed by ADP-ribose diphosphatase: HU718_003500.

## Modules complete in this genome
Riboflavin biosynthesis, plants and bacteria, GTP => riboflavin/FMN/FAD (M00125)
